L-proline biosynthesis in Gordonia mangrovi

Class: Amino-acid biosynthesis. Proteins placed by automatic annotation (unreviewed entries).

Sub-pathway: L-glutamate 5-semialdehyde from L-glutamate
Step 1 of 2: glutamate 5-kinase (EC 2.7.2.11). Genes: proB (GIY30_14340, A0A6L7GSJ9)
  L-glutamate + ATP = L-glutamyl 5-phosphate + ADP [RHEA:14877]
Step 2 of 2: glutamate-5-semialdehyde dehydrogenase (EC 1.2.1.41). Genes: proA (GIY30_06240, A0A6L7GM19)
  L-glutamate 5-semialdehyde + phosphate + NADP(+) = L-glutamyl 5-phosphate + NADPH + H(+) [RHEA:19541]

Sub-pathway: L-proline from L-glutamate 5-semialdehyde
Step 1 of 1: pyrroline-5-carboxylate reductase (EC 1.5.1.2). Genes: proC (GIY30_01475, A0A6L7GND8)
  L-proline + NAD(+) = (S)-1-pyrroline-5-carboxylate + NADH + 2 H(+) [RHEA:14105]
  L-proline + NADP(+) = (S)-1-pyrroline-5-carboxylate + NADPH + 2 H(+) [RHEA:14109]

Not placed at a step:
Other members. Genes: rocD (GIY30_16760, A0A6L7GSX3)
